Glycolysis in Nitratireductor arenosus

Class: Carbohydrate degradation. Proteins placed by automatic annotation (unreviewed entries).

Sub-pathway: D-glyceraldehyde 3-phosphate and glycerone phosphate from D-glucose
Step 2 of 4: glucose-6-phosphate isomerase (EC 5.3.1.9). Genes: pgi (GN330_14420, A0A844QKL6)
  alpha-D-glucose 6-phosphate = beta-D-fructose 6-phosphate [RHEA:11816]

Sub-pathway: D-glyceraldehyde 3-phosphate from glycerone phosphate
Step 1 of 1: triose-phosphate isomerase (EC 5.3.1.1). Genes: tpiA (GN330_17060, A0A844QMW7)
  D-glyceraldehyde 3-phosphate = dihydroxyacetone phosphate [RHEA:18585]

Sub-pathway: pyruvate from D-glyceraldehyde 3-phosphate
Step 2 of 5: phosphoglycerate kinase (EC 2.7.2.3). Genes: pgk (GN330_03865, A0A844QED2)
  (2R)-3-phosphoglycerate + ATP = (2R)-3-phospho-glyceroyl phosphate + ADP [RHEA:14801]
Step 3 of 5: phosphoglycerate mutase (2,3-diphosphoglycerate-dependent) (EC 5.4.2.11); phosphoglycerate mutase (2,3-diphosphoglycerate-independent) (EC 5.4.2.12). Genes: GN330_11515 (A0A844QIL9), gpmA (GN330_12390, A0A844QJD8)
  (2R)-2-phosphoglycerate = (2R)-3-phosphoglycerate [RHEA:15901]
Step 4 of 5: phosphopyruvate hydratase (EC 4.2.1.11). Genes: eno (GN330_10705, A0A844QI60)
  (2R)-2-phosphoglycerate = phosphoenolpyruvate + H2O [RHEA:10164]
Step 5 of 5: pyruvate kinase (EC 2.7.1.40). Genes: pyk (GN330_03955, A0A844QE86)
  pyruvate + ATP = phosphoenolpyruvate + ADP + H(+) [RHEA:18157]

Not placed at a step:
Other members. Genes: GN330_03860 (A0A844QF08)
